Organism: Candidatus Woesearchaeota archaeon, genome GCA_016432305.1 (Other_Archaea); 2 of 14 orthologous groups of one pathway present.

- ArlJ, Archaellum membrane component ArlJ/FlaJ (COG1955): HYS32_00435 (QQG38920.1, 278 aa), HYS32_00440 (QQG38921.1, 338 aa)
- ArlK, Pre-archaellin peptidase ArlK/FlaK/PibD, includes N-terminal A24 peptidase domain (COG6082): HYS32_01540 (QQG39120.1, 290 aa)
Not found in this genome: ArlA (COG1681), ArlH (COG2874), ArlD (COG3351), ArlC (COG3352), ArlF (COG3353), ArlG (COG3354), AbfR1 (COG3355), ArnR (COG4742), ArlX (COG6090), CheF (COG2469), EarA (COG3373), TbsP (COG6084)

Pathway or system: Archaella.
